Pag.B01G001692.2.v3.1
Organism: Populus alba x Populus glandulosa

Ligands in cell-cell communication lists:
- Pag.A01G004303.4.v3.1: listed by PlantPhoneDB; from orthologs
- Pag.A08G001259.1.v3.1: listed by PlantPhoneDB; from orthologs
- Pag.A10G001064.8.v3.1: listed by PlantPhoneDB; from orthologs
- Pag.A14G000361.1.v3.1: listed by PlantPhoneDB; from orthologs
- Pag.A15G000656.1.v3.1: listed by PlantPhoneDB; from orthologs
- Pag.A15G000968.1.v3.1: listed by PlantPhoneDB; from orthologs
- Pag.A15G000968.2.v3.1: listed by PlantPhoneDB; from orthologs
- Pag.B01G004059.4.v3.1: listed by PlantPhoneDB; from orthologs
- Pag.B03G000617.1.v3.1: listed by PlantPhoneDB; from orthologs
- Pag.B06G001229.1.v3.1: listed by PlantPhoneDB; from orthologs
- Pag.B06G001229.2.v3.1: listed by PlantPhoneDB; from orthologs
- Pag.B06G001229.3.v3.1: listed by PlantPhoneDB; from orthologs
- Pag.B06G001229.5.v3.1: listed by PlantPhoneDB; from orthologs
- Pag.B08G001187.1.v3.1: listed by PlantPhoneDB; from orthologs
- Pag.B08G001187.2.v3.1: listed by PlantPhoneDB; from orthologs
- Pag.B10G000795.16.v3.1: listed by PlantPhoneDB; from orthologs
- Pag.B10G000795.4.v3.1: listed by PlantPhoneDB; from orthologs
- Pag.B12G001031.1.v3.1: listed by PlantPhoneDB; from orthologs
- Pag.B15G000673.1.v3.1: listed by PlantPhoneDB; from orthologs
- Pag.B15G000986.2.v3.1: listed by PlantPhoneDB; from orthologs